AGORA2 Leclercia adecarboxylata ATCC 23216 NBRC 102595, a genome-scale metabolic model of Leclercia adecarboxylata ATCC 23216 NBRC 102595: subsystems with one or two reactions
Reactions are grouped by the subsystem they have in other AGORA2 strains.

Polycyclic aromatic hydrocarbon degradation
1. Salicylate hydroxylase (EC 1.14.13.1)
   1-Hydroxy-2-naphthoate + 2 H+ + NADH + O2 -> 1,2-Naphthalenediol + CO2 + H2O + NAD+  (cytoplasm)
   Genes: GLAD_RS03520
2. salicylate,NADH:oxygen oxidoreductase (1-hydroxylating, decarboxylating), EC 1.14.13.1
   H+ + NADH + O2 + Salicylic acid, o-Hydroxybenzoic acid -> Catechol + CO2 + H2O + NAD+  (cytoplasm)
   Genes: GLAD_RS03520

Carbon fixation pathways in prokaryotes
1. 3-Hydroxypropionyl-CoA hydro-lyase
   3-hydroxypropanoyl-CoA(4-) <-> H2O + acryloyl-CoA(4-)  (cytoplasm)
   Genes: GLAD_RS11945 or GLAD_RS17550

Aminobenzoate degradation
1. 4-Nitrophenyl phosphate phosphohydrolase, EC 3.1.3.1, 3.1.3.2, 3.1.3.41
   4-nitrophenyl phosphate(2-) + H2O -> H+ + phosphate + 4-Hydroxynitrobenzene, p-Nitrophenol  (cytoplasm)
   Genes: GLAD_RS06560
2. Acylamide aminohydrolase, EC 3.5.1.4
   Benzamide + H2O -> benzoate + Ammonium  (cytoplasm)
   Genes: GLAD_RS06985 or GLAD_RS05435

Transport, extracellular
1. Benzamide diffusion extracellular to periplasm
   Benzamide [extracellular] <-> Benzamide [periplasm]

Biosynthesis of siderophore group nonribosomal peptides
1. isochorismatase, EC 3.3.2.1
   H2O + Isochorismate -> 2,3-Dihydro-2,3-dihydroxybenzoate + Pyruvate  (cytoplasm)
   Genes: GLAD_RS05595
2. 2,3-dihydro-2,3-dihydroxybenzoate dehydrogenase, EC 1.3.1.28
   2,3-Dihydro-2,3-dihydroxybenzoate + NAD+ <-> 2,3-Dihydroxybenzoate + H+ + NADH  (cytoplasm)
   Genes: GLAD_RS05590

Nucleotide sugar metabolism
1. Glucose-1-Phosphate Thymidylyltransferase, EC 2.7.7.24
   dTTP + D-Glucose 1-phosphate + H+ -> dTDP-glucose(2-) + Diphosphate  (cytoplasm)
   Genes: GLAD_RS18685
2. DTDPglucose 4, 6-Dehydratase, EC 4.2.1.46
   dTDP-glucose(2-) -> dTDP-4-dehydro-6-deoxy-alpha-D-glucose(2-) + H2O  (cytoplasm)
   Genes: GLAD_RS18675 or GLAD_RS18730

tRNA Charging
1. glutamyl-tRNA reductase, EC 1.2.1.70
   L-Glutamyl-tRNA(Glu) + H+ + NADPH -> L-Glutamate 1-semialdehyde + NADP+ + tRNA (Glu)  (cytoplasm)
   Genes: GLAD_RS20890
2. Glutamyl-tRNA synthetase, EC 6.1.1.17
   ATP + L-glutamate + tRNA (Glu) -> AMP + L-Glutamyl-tRNA(Glu) + Diphosphate  (cytoplasm)
   Genes: GLAD_RS17365

Miscellaneous
1. Carboxylic Acid Dissociation, EC 4.2.1.1
   CO2 + H2O <-> H+ + Bicarbonate  (cytoplasm)
   Genes: GLAD_RS07365 or GLAD_RS13115 or GLAD_RS02075

Drug metabolism
1. H+/K+ Gastric/Non-Gastric P-ATPase And ABC ATPase, periplasmatic, EC 3.6.3.10, 3.6.3.12
   ATP [cytoplasm] + H2O [cytoplasm] + potassium [periplasm] -> ADP [cytoplasm] + H+ [periplasm] + potassium [cytoplasm] + phosphate [cytoplasm]
2. NAD(P) transhydrogenase, periplasmatic, EC 1.6.1.1
   2 H+ [periplasm] + NADH [cytoplasm] + NADP+ [cytoplasm] -> 2 H+ [cytoplasm] + NAD+ [cytoplasm] + NADPH [cytoplasm]

Squalene and cholesterol synthesis
1. Isopentenyl-Diphosphate D-Isomerase, EC 5.3.3.2
   Isopentenyl diphosphate <-> Dimethylallyl diphosphate  (cytoplasm)
   Genes: GLAD_RS15255 or GLAD_RS04335

Nitrogen metabolism
1. nitric oxide dioxygenase, EC 1.14.12.17
   NADH + 2 Nitric oxide + 2 O2 -> H+ + NAD+ + 2 Nitrate  (cytoplasm)
   Genes: GLAD_RS16835 or GLAD_RS20150
2. nitric oxide dioxygenase, EC 1.14.12.17
   NADPH + 2 Nitric oxide + 2 O2 -> H+ + NADP+ + 2 Nitrate  (cytoplasm)
   Genes: GLAD_RS16835 or GLAD_RS20150

Oxidative phosphorylation
1. Inorganic Diphosphatase, EC 3.6.1.1
   H2O + Diphosphate -> H+ + 2 phosphate  (cytoplasm)
   Genes: GLAD_RS00525 or GLAD_RS08880

Lipoate metabolism
1. RE1944, EC 2.3.1.65
   ATP + Lipoate <-> lipoyl-AMP(1-) + Diphosphate  (cytoplasm)
   Genes: GLAD_RS08050 or GLAD_RS08045

Selenoamino acid metabolism
1. Selenophosphate Synthase, EC 2.7.9.3
   ATP + H2O + Selenide -> AMP + phosphate + Selenophosphate  (cytoplasm)
   Genes: GLAD_RS02480